# Cytoskeleton organisation > actin and tubulin folding > Prefoldin co-chaperone complex > component PFD3

Organism: Schrenkiella parvula
Source: MapMan bin assignment (PLAZA 5.0)

Genes assigned to this bin (2):
- Sp2g19810
- SpUn0021_0040

Identifier: 20.3.2.3
Parent bin: Cytoskeleton organisation > actin and tubulin folding > Prefoldin co-chaperone complex
